A KEGG organism pathway
Organism: Solenopsis invicta (red fire ant) (Eukaryotes > Animals > Insects > Hymenoptera)
Genes are placed on KEGG's reference pathway by orthology. The organism may not use every step.

Genes
* Sptr (105204562): sepiapterin reductase isoform X1 [K00072; EC 1.1.1.153]
* Dhpr (105194649): dihydropteridine reductase [K00357; EC 1.5.1.34]
* ple (105194448): tyrosine 3-monooxygenase isoform X1 [K00501; EC 1.14.16.2]
* Pi3K92E (105205485): phosphatidylinositol 4,5-bisphosphate 3-kinase catalytic subunit delta isoform [K00922; EC 2.7.1.153]
* 105192856: lipase 3 [K01052; EC 3.1.1.13]
* 105193074: lipase 3 [K01052; EC 3.1.1.13]
* 105193237: lipase 3 [K01052; EC 3.1.1.13]
* 105193242: lipase 3-like [K01052; EC 3.1.1.13]
* 105193250: lipase 3 [K01052; EC 3.1.1.13]
* 105193251: lipase 3 [K01052; EC 3.1.1.13]
* 105194033: lipase 3 [K01052; EC 3.1.1.13]
* 105195098: lipase 3 [K01052; EC 3.1.1.13]
* 105195198: lipase 3 [K01052; EC 3.1.1.13]
* 105198221: lipase 3 [K01052; EC 3.1.1.13]
* 105198380: lipase 3 [K01052; EC 3.1.1.13]
* 105198588: lipase 3 [K01052; EC 3.1.1.13]
* 105198648: gastric triacylglycerol lipase [K01052; EC 3.1.1.13]
* 105198832: lipase 3 [K01052; EC 3.1.1.13]
* 105202945: lipase 3 [K01052; EC 3.1.1.13]
* 105203153: lipase 3-like [K01052; EC 3.1.1.13]
* 105203836: lipase 3 isoform X1 [K01052; EC 3.1.1.13]
* 105203838: lipase 3 isoform X1 [K01052; EC 3.1.1.13]
* 105203869: lipase 3 isoform X1 [K01052; EC 3.1.1.13]
* 105204290: lipase 3 isoform X4 [K01052; EC 3.1.1.13]
* 105208099: lipase 3 [K01052; EC 3.1.1.13]
* 105194699: neuroendocrine convertase 1 [K01359; EC 3.4.21.93]
* Pu (105204636): GTP cyclohydrolase 1 [K01495; EC 3.5.4.16]
* 105197233: aromatic-L-amino-acid decarboxylase [K01593; EC 4.1.1.28, 4.1.1.105]
* 105197234: aromatic-L-amino-acid decarboxylase [K01593; EC 4.1.1.28, 4.1.1.105]
* 105204749: aromatic-L-amino-acid decarboxylase-like [K01593; EC 4.1.1.28, 4.1.1.105]
* 105204753: aromatic-L-amino-acid decarboxylase isoform X1 [K01593; EC 4.1.1.28, 4.1.1.105]
* purple (105202288): 6-pyruvoyl tetrahydrobiopterin synthase [K01737; EC 4.2.3.12, 4.1.2.50]
* Pi3K21B (105195470): uncharacterized protein LOC105195470 isoform X1 [K02649]
* 105193199: glycogen synthase kinase-3 beta isoform X3 [K03083; EC 2.7.11.26]
* Hsc70-4 (105201936): heat shock 70 kDa protein cognate 4 [K03283]
* 105205549: heat shock 70 kDa protein cognate 4 [K03283]
* Hsp90 (105204027): heat shock protein 83 [K04079]
* Dop2R (105194927): dopamine D2-like receptor isoform X1 [K04145]
* 105193922: tachykinin-like peptides receptor 86C [K04224]
* 105203085: tachykinin-like peptides receptor 99D isoform X1 [K04224]
* 105205554: thyrotropin-releasing hormone receptor isoform X1 [K04282]
* ETHR (105200112): growth hormone secretagogue receptor type 1 isoform X1 [K04284]
* Ggamma1 (105195725): guanine nucleotide-binding protein subunit gamma-1 [K04347]
* Dsor1 (105204688): dual specificity mitogen-activated protein kinase kinase dSOR1 isoform X1 [K04368; EC 2.7.12.2]
* rl (105201951): mitogen-activated protein kinase 1 [K04371; EC 2.7.11.24]
* crc (105196269): myb-like protein P isoform X1 [K04374]
* hop (105202510): tyrosine-protein kinase hopscotch isoform X1 [K04447; EC 2.7.10.2]
* Jra (105200133): transcription factor AP-1 [K04448]
* Akt (105199955): RAC-beta serine/threonine-protein kinase [K04456; EC 2.7.11.1]
* 105195182: histone lysine acetyltransferase CREBBP isoform X1 [K04498; EC 2.3.1.48]
* Med (105196014): mothers against decapentaplegic homolog 4 isoform X1 [K04501]
* Galphao (105195608): guanine nucleotide-binding protein G(o) subunit alpha [K04534]
* Gbeta13F (105196793): guanine nucleotide-binding protein G(I)/G(S)/G(T) subunit beta-1 [K04536]
* Gbeta5 (105201804): guanine nucleotide-binding protein subunit beta-5 [K04539]
* Ggamma30A (105205228): guanine nucleotide-binding protein subunit gamma-e [K04547]
* Dh44-R1 (105194460): diuretic hormone receptor isoform X2 [K04578]
* Galphai (105199791): guanine nucleotide-binding protein G(i) subunit alpha [K04630]
* Galphas (105205688): guanine nucleotide-binding protein G(s) subunit alpha [K04632]
* Galphaq (105197512): guanine nucleotide-binding protein G(q) subunit alpha isoform X1 [K04634]
* sax (105193773): activin receptor type-1 [K04675; EC 2.7.11.30]
* Ca-alpha1D (105195131): LOW QUALITY PROTEIN: muscle calcium channel subunit alpha-1 [K04851]
* Ca-alpha1T (105193918): voltage-dependent T-type calcium channel subunit alpha-1G isoform X1 [K04854]
* slo (105193937): calcium-activated potassium channel slowpoke isoform X1 [K04936]
* trp (105195295): transient receptor potential protein isoform X1 [K04967]
* Trpgamma (105195362): transient receptor potential-gamma protein isoform X1 [K04967]
* 105198528: short transient receptor potential channel 4 [K04967]
* Grd (105198752): gamma-aminobutyric acid receptor alpha-like isoform X1 [K05175]
* 105203961: gamma-aminobutyric acid receptor alpha-like [K05175]
* Rdl (105194445): gamma-aminobutyric acid receptor subunit beta isoform X1 [K05181]
* Lcch3 (105203964): gamma-aminobutyric acid receptor subunit beta-like isoform X1 [K05181]
* GluRIB (105194444): glutamate receptor 1 isoform X2 [K05199]
* Nmdar1 (105201093): glutamate [NMDA] receptor subunit 1 [K05208]
* Nmdar2 (105205519): glutamate receptor ionotropic, NMDA 2B isoform X1 [K05210]
* 105197420: uncharacterized protein LOC105197420 isoform X1 [K05213]
* 105199893: neurophysin 1 [K05242]
* 105197201: insulin-like growth factor I isoform X1 [K05459]
* 105193187: 1-phosphatidylinositol 4,5-bisphosphate phosphodiesterase [K05858; EC 3.1.4.11]
* 105194901: 1-phosphatidylinositol 4,5-bisphosphate phosphodiesterase isoform X1 [K05858; EC 3.1.4.11]
* Plc21C (105200207): 1-phosphatidylinositol 4,5-bisphosphate phosphodiesterase classes I and II isoform X1 [K05858; EC 3.1.4.11]
* CrebB (105200567): cyclic AMP-responsive element-binding protein 1 isoform X1 [K05870]
* HDAC1 (105194879): histone deacetylase HDAC1 [K06067; EC 3.5.1.98]
* 105200387: histone deacetylase HDAC1 isoform X1 [K06067; EC 3.5.1.98]
* Hsl (105198580): hormone-sensitive lipase [K07188; EC 3.1.1.79]
* SREBP (105199149): sterol regulatory element-binding protein 2 isoform X1 [K07197]
* Tor (105193564): serine/threonine-protein kinase mTOR isoform X2 [K07203; EC 2.7.11.1]
* 105197381: tubulin beta chain [K07375]
* 105200022: tubulin beta chain [K07375]
* 105200023: tubulin beta chain [K07375]
* 105200025: tubulin beta-1 chain [K07375]
* Adcy2 (105197184): adenylate cyclase type 2 [K08042; EC 4.6.1.1]
* Ac3 (105201589): adenylate cyclase type 3 [K08043; EC 4.6.1.1]
* 105204551: adenylate cyclase type 6 isoform X1 [K08045; EC 4.6.1.1]
* Adcy8 (105208160): adenylyl cyclase 78C isoform X1 [K08048; EC 4.6.1.1]
* Ac13E (105198643): adenylate cyclase type 9 [K08049; EC 4.6.1.1]
* kar (105198947): monocarboxylate transporter 10 [K08187]
* Hr38 (105194704): LOW QUALITY PROTEIN: nuclear receptor subfamily 4 group [K08558]
* 105203781: GATA-binding factor [K09183]
* klu (105208063): early growth response protein 1 [K09203]
* 105205202: LOW QUALITY PROTEIN: homeobox protein Nkx-2.4 [K09342]
* Lim3 (105197221): LIM/homeobox protein Lhx3 isoform X6 [K09374]
* 105207879: fork head domain transcription factor slp1 isoform X1 [K09405]
* CycD (105196203): G1/S-specific cyclin-D2 [K10151]
* Stat92E (105193817): signal transducer and activator of transcription 5B [K11224]
* 105197264: nuclear receptor coactivator 2 isoform X1 [K11255]
* 105202077: estradiol 17-beta-dehydrogenase 8 [K13370; EC 1.1.1.62, 1.1.1.239]
* 113006118: estradiol 17-beta-dehydrogenase 8 [K13370; EC 1.1.1.62, 1.1.1.239]
* Duox (105193293): dual oxidase isoform X1 [K13411; EC 1.6.3.1, 1.11.1.-]
* 105198516: dual oxidase 2 [K13411; EC 1.6.3.1, 1.11.1.-]
* put (105208255): activin receptor type-2A isoform X1 [K13596; EC 2.7.11.30]
* 105195545: sensory neuron membrane protein 1 isoform X2 [K13885]
* 105197453: protein croquemort isoform X1 [K13885]
* 105207532: protein croquemort [K13885]
* MED1 (105202266): mediator of RNA polymerase II transcription subunit 1 [K15144]
* MED14 (105205845): mediator of RNA polymerase II transcription subunit 14 isoform X1 [K15156]
* chico (105202010): serine-rich adhesin for platelets isoform X1 [K16172]
* bmm (105207573): 1-acylglycerol-3-phosphate O-acyltransferase Pnpla3 isoform X1 [K16816; EC 3.1.1.3]
* Gp150 (105196344): protein artichoke [K17256]
* 105203740: carboxypeptidase N subunit 2 isoform X3 [K17256]
* 105203782: transcription factor GATA-4 isoform X1 [K17894]
* 105201237: transcription factor SOX-9 isoform X1 [K18435]
* Smox (105193574): mothers against decapentaplegic homolog 3 [K23605]

Name of this pathway: map04900 - Solenopsis invicta (red fire ant)
KEGG pathway soc04900
